Organism: Shimia haliotis. Proteins placed by automatic annotation (unreviewed entries).

Sub-pathway: malonyl-CoA from acetyl-CoA
Step 1 of 1: biotin carboxylase (EC 6.3.4.14). Genes: SAMN04488036_10796 (A0A1I4G0F1)
  N(6)-biotinyl-L-lysyl-[protein] + hydrogencarbonate + ATP = N(6)-carboxybiotinyl-L-lysyl-[protein] + ADP + phosphate + H(+) [RHEA:13501]
Step 1 of 1: acetyl-CoA carboxytransferase (EC 2.1.3.15). Genes: accA (SAMN04488036_1068, A0A1I4FGK8), accD (SAMN04488036_106109, A0A1I4FK93)
  N(6)-carboxybiotinyl-L-lysyl-[protein] + acetyl-CoA = N(6)-biotinyl-L-lysyl-[protein] + malonyl-CoA [RHEA:54728]

Pathway: malonyl-CoA biosynthesis (lipid metabolism) in Shimia haliotis.
